Pathway: Teichoic acid biosynthesis - Dermabacter vaginalis
KEGG pathway dva00552
Organism: Dermabacter vaginalis (Prokaryotes > Bacteria > Actinomycetota > Dermabacter)
The steps and any description are KEGG's general ones. This genome's genes are matched to them by orthology.
Only part of this genome's gene assignments is listed here.
Class: Metabolism > Glycan biosynthesis and metabolism

Reactions
  di-trans,poly-cis-Undecaprenyl diphosphate => di-trans,poly-cis-Undecaprenyl phosphate. di-trans,poly-cis-Undecaprenyl diphosphate + H2O <=> di-trans,poly-cis-Undecaprenyl phosphate + Orthophosphate (R05627, EC 3.6.1.27). Catalysed by undecaprenyl-diphosphatase: DAD186_10730.
  UDP-N-acetyl-D-glucosamine + di-trans,poly-cis-Undecaprenyl phosphate => N-Acetyl-alpha-D-glucosaminyl-diphospho-ditrans,octacis-undecaprenol. UDP-N-acetyl-D-glucosamine + di-trans,poly-cis-Undecaprenyl phosphate <=> N-Acetyl-alpha-D-glucosaminyl-diphospho-ditrans,octacis-undecaprenol + UMP (R12859, EC 2.7.8.33). Catalysed by UDP-GlcNAc:undecaprenyl-phosphate/decaprenyl-phosphate GlcNAc-1-phosphate transferase: DAD186_13520.
  UDP-D-glucose + 1,2-Diacyl-sn-glycerol => alpha-Glc-DAG. UDP-D-glucose + 1,2-Diacyl-sn-glycerol <=> UDP + alpha-Glc-DAG (R12902, EC 2.4.1.337). Catalysed by 1,2-diacylglycerol 3-alpha-glucosyltransferase: DAD186_08100.

Other genes on the map
  DAD186_17570: hypothetical protein [K01005; EC 2.7.8.-]
